# Peptidoglycan biosynthesis - Kinneretia aquatilis
KEGG pathway paqa00550
Organism: Kinneretia aquatilis (Prokaryotes > Bacteria > Betaproteobacteria > Roseateles)
Projected from a reference pathway through KEGG orthologs, so not all of it need apply to this organism.
Class: Metabolism > Glycan biosynthesis and metabolism

Peptidoglycan is a macromolecule made of long aminosugar strands cross-linked by short peptides. It forms the cell wall in bacteria surrounding the cytoplasmic membrane. The glycan strands are typically comprised of repeating N-acetylglucosamine (GlcNAc) and N-acetylmuramic acid (MurNAc) disaccharides. Each MurNAc is linked to a peptide of three to five amino acid residues. Disaccharide subunits are first assembled on the cytoplasmic side of the bacterial membrane on a polyisoprenoid anchor (lipid I and II). Polymerization of disaccharide subunits by transglycosylases and cross-linking of glycan strands by transpeptidases occur on the other side of the membrane. Bacterial cell wall biosynthesis inhibitors form a major class of antibiotics.

## Reactions
  UDP-N-acetyl-alpha-D-glucosamine => UDP-N-acetyl-3-(1-carboxyvinyl)-D-glucosamine. Phosphoenolpyruvate + UDP-N-acetyl-alpha-D-glucosamine <=> UDP-N-acetyl-3-(1-carboxyvinyl)-D-glucosamine + Orthophosphate (R00660, EC 2.5.1.7). Catalysed by UDP-N-acetylglucosamine 1-carboxyvinyltransferase: K9V56_022785.
  UDP-N-acetyl-3-(1-carboxyvinyl)-D-glucosamine => UDP-N-acetylmuramate. UDP-N-acetylmuramate + NAD+ <=> UDP-N-acetyl-3-(1-carboxyvinyl)-D-glucosamine + NADH + H+ (R03191, EC 1.3.1.98). Catalysed by UDP-N-acetylmuramate dehydrogenase: murB (K9V56_013695).
  UDP-N-acetylmuramate => UDP-N-acetylmuramoyl-L-alanine. ATP + UDP-N-acetylmuramate + L-Alanine <=> ADP + Orthophosphate + UDP-N-acetylmuramoyl-L-alanine (R03193, EC 6.3.2.8). Catalysed by UDP-N-acetylmuramate--alanine ligase: murC (K9V56_005520).
  UDP-N-acetylmuramoyl-L-alanine => UDP-N-acetylmuramoyl-L-alanyl-D-glutamate. ATP + UDP-N-acetylmuramoyl-L-alanine + D-Glutamate <=> ADP + Orthophosphate + UDP-N-acetylmuramoyl-L-alanyl-D-glutamate (R02783, EC 6.3.2.9). Catalysed by UDP-N-acetylmuramoylalanine--D-glutamate ligase: murD (K9V56_005505).
  UDP-N-acetylmuramoyl-L-alanyl-gamma-D-glutamyl-L-lysine + D-Alanyl-D-alanine => UDPMurNAc(oyl-L-Ala-D-gamma-Glu-L-Lys-D-Ala-D-Ala). ATP + UDP-N-acetylmuramoyl-L-alanyl-gamma-D-glutamyl-L-lysine + D-Alanyl-D-alanine <=> ADP + Orthophosphate + UDPMurNAc(oyl-L-Ala-D-gamma-Glu-L-Lys-D-Ala-D-Ala) (R04573, EC 6.3.2.10). Catalysed by UDP-N-acetylmuramoyl-tripeptide--D-alanyl-D-alanine ligase: murF (K9V56_005495).
  UDPMurNAc(oyl-L-Ala-D-gamma-Glu-L-Lys-D-Ala-D-Ala) + di-trans,poly-cis-Undecaprenyl phosphate => MurAc(oyl-L-Ala-D-gamma-Glu-L-Lys-D-Ala-D-Ala)-diphospho-undecaprenol. UDPMurNAc(oyl-L-Ala-D-gamma-Glu-L-Lys-D-Ala-D-Ala) + di-trans,poly-cis-Undecaprenyl phosphate <=> UMP + MurAc(oyl-L-Ala-D-gamma-Glu-L-Lys-D-Ala-D-Ala)-diphospho-undecaprenol (R05629, EC 2.7.8.13). Catalysed by phospho-N-acetylmuramoyl-pentapeptide-transferase: mraY (K9V56_005500).
  MurAc(oyl-L-Ala-D-gamma-Glu-L-Lys-D-Ala-D-Ala)-diphospho-undecaprenol => Undecaprenyl-diphospho-N-acetylmuramoyl-(N-acetylglucosamine)-L-alanyl-gamma-D-glutamyl-L-lysyl-D-alanyl-D-alanine. MurAc(oyl-L-Ala-D-gamma-Glu-L-Lys-D-Ala-D-Ala)-diphospho-undecaprenol + UDP-N-acetyl-alpha-D-glucosamine <=> Undecaprenyl-diphospho-N-acetylmuramoyl-(N-acetylglucosamine)-L-alanyl-gamma-D-glutamyl-L-lysyl-D-alanyl-D-alanine + UDP (R05662, EC 2.4.1.227). Catalysed by UDP-N-acetylglucosamine--N-acetylmuramyl-(pentapeptide) pyrophosphoryl-undecaprenol N-acetylglucosamine transferase: murG (K9V56_005515).
  UDP-N-acetylmuramoyl-L-alanyl-D-glutamate => UDP-N-acetylmuramoyl-L-alanyl-gamma-D-glutamyl-meso-2,6-diaminopimelate. ATP + UDP-N-acetylmuramoyl-L-alanyl-D-glutamate + meso-2,6-Diaminoheptanedioate <=> ADP + Orthophosphate + UDP-N-acetylmuramoyl-L-alanyl-gamma-D-glutamyl-meso-2,6-diaminopimelate (R02788, EC 6.3.2.13). Catalysed by UDP-N-acetylmuramoyl-L-alanyl-D-glutamate--2,6-diaminopimelate ligase: K9V56_005490.
  UDP-N-acetylmuramoyl-L-alanyl-gamma-D-glutamyl-meso-2,6-diaminopimelate + D-Alanyl-D-alanine => UDP-N-acetylmuramoyl-L-alanyl-D-glutamyl-6-carboxy-L-lysyl-D-alanyl-D-alanine. ATP + UDP-N-acetylmuramoyl-L-alanyl-gamma-D-glutamyl-meso-2,6-diaminopimelate + D-Alanyl-D-alanine <=> ADP + Orthophosphate + UDP-N-acetylmuramoyl-L-alanyl-D-glutamyl-6-carboxy-L-lysyl-D-alanyl-D-alanine (R04617, EC 6.3.2.10). Catalysed by UDP-N-acetylmuramoyl-tripeptide--D-alanyl-D-alanine ligase: murF.
  UDP-N-acetylmuramoyl-L-alanyl-D-glutamyl-6-carboxy-L-lysyl-D-alanyl-D-alanine + di-trans,poly-cis-Undecaprenyl phosphate => Undecaprenyl-diphospho-N-acetylmuramoyl-L-alanyl-D-glutamyl-meso-2,6-diaminopimeloyl-D-alanyl-D-alanine. UDP-N-acetylmuramoyl-L-alanyl-D-glutamyl-6-carboxy-L-lysyl-D-alanyl-D-alanine + di-trans,poly-cis-Undecaprenyl phosphate <=> UMP + Undecaprenyl-diphospho-N-acetylmuramoyl-L-alanyl-D-glutamyl-meso-2,6-diaminopimeloyl-D-alanyl-D-alanine (R05630, EC 2.7.8.13). Catalysed by phospho-N-acetylmuramoyl-pentapeptide-transferase: mraY.
  Undecaprenyl-diphospho-N-acetylmuramoyl-L-alanyl-D-glutamyl-meso-2,6-diaminopimeloyl-D-alanyl-D-alanine => Undecaprenyl-diphospho-N-acetylmuramoyl-(N-acetylglucosamine)-L-alanyl-D-glutamyl-meso-2,6-diaminopimeloyl-D-alanyl-D-alanine. Undecaprenyl-diphospho-N-acetylmuramoyl-L-alanyl-D-glutamyl-meso-2,6-diaminopimeloyl-D-alanyl-D-alanine + UDP-N-acetyl-alpha-D-glucosamine <=> Undecaprenyl-diphospho-N-acetylmuramoyl-(N-acetylglucosamine)-L-alanyl-D-glutamyl-meso-2,6-diaminopimeloyl-D-alanyl-D-alanine + UDP (R05032, EC 2.4.1.227). Catalysed by UDP-N-acetylglucosamine--N-acetylmuramyl-(pentapeptide) pyrophosphoryl-undecaprenol N-acetylglucosamine transferase: murG.
  UDP-N-acetyl-3-(1-carboxyvinyl)-D-glucosamine => UDP-N-acetylmuramate. UDP-N-acetylmuramate + NADP+ <=> UDP-N-acetyl-3-(1-carboxyvinyl)-D-glucosamine + NADPH + H+ (R03192, EC 1.3.1.98). Catalysed by UDP-N-acetylmuramate dehydrogenase: murB.
  D-Alanine <=> D-Alanyl-D-alanine. ATP + 2 D-Alanine <=> ADP + Orthophosphate + D-Alanyl-D-alanine (R01150, EC 6.3.2.4). Catalysed by D-alanine-D-alanine ligase: K9V56_005525.
  trans,trans-Farnesyl diphosphate => di-trans,poly-cis-Undecaprenyl diphosphate. trans,trans-Farnesyl diphosphate + 8 Isopentenyl diphosphate <=> di-trans,poly-cis-Undecaprenyl diphosphate + 8 Diphosphate (R06447, EC 2.5.1.31). Catalysed by undecaprenyl diphosphate synthase: uppS (K9V56_015465).
  di-trans,poly-cis-Undecaprenyl diphosphate => di-trans,poly-cis-Undecaprenyl phosphate. di-trans,poly-cis-Undecaprenyl diphosphate + H2O <=> di-trans,poly-cis-Undecaprenyl phosphate + Orthophosphate (R05627, EC 3.6.1.27). Catalysed by undecaprenyl-diphosphatase: K9V56_009620.

## Other genes on the map
  K9V56_017530: transglycosylase domain-containing protein [K03814; EC 2.4.99.28]
  K9V56_005025: penicillin-binding protein 1A [K05366; EC 2.4.99.28, 3.4.16.4]
  K9V56_013535: PBP1A family penicillin-binding protein [K05366; EC 2.4.99.28, 3.4.16.4]
  pbpC (K9V56_006845): penicillin-binding protein 1C [K05367; EC 2.4.99.28]
  ftsW (K9V56_005510): putative lipid II flippase FtsW [K03588; EC 2.4.99.28]
  rodA (K9V56_022285): rod shape-determining protein RodA [K05837; EC 2.4.99.28]
  mrdA (K9V56_022290): penicillin-binding protein 2 [K05515; EC 3.4.16.4]
  K9V56_005480: penicillin-binding protein 2 [K03587; EC 3.4.16.4]
  K9V56_005485: penicillin-binding protein 2 [K03587; EC 3.4.16.4]
  K9V56_003855: D-alanyl-D-alanine carboxypeptidase family protein [K07258; EC 3.4.16.4]
  dacB (K9V56_001180): D-alanyl-D-alanine carboxypeptidase/D-alanyl-D-alanine-endopeptidase [K07259; EC 3.4.16.4, 3.4.21.-]
